L-serine biosynthesis in Aureobasidium namibiae CBS 147.97

Class: Amino-acid biosynthesis. Proteins placed by automatic annotation (unreviewed entries).

Sub-pathway: L-serine from 3-phospho-D-glycerate
Step 1 of 3: phosphoglycerate dehydrogenase (EC 1.1.1.95); 2-oxoglutarate reductase (EC 1.1.1.399). Genes: M436DRAFT_68877 (A0A074X1R8)
  (2R)-3-phosphoglycerate + NAD(+) = 3-phosphooxypyruvate + NADH + H(+) [RHEA:12641]
  (R)-2-hydroxyglutarate + NAD(+) = 2-oxoglutarate + NADH + H(+) [RHEA:49612]
Step 2 of 3: phosphoserine transaminase (EC 2.6.1.52). Genes: M436DRAFT_39536 (A0A074WRU7)
  O-phospho-L-serine + 2-oxoglutarate = 3-phosphooxypyruvate + L-glutamate [RHEA:14329]
  4-(phosphooxy)-L-threonine + 2-oxoglutarate = (R)-3-hydroxy-2-oxo-4-phosphooxybutanoate + L-glutamate [RHEA:16573]

Not placed at a step:
Other members. Genes: M436DRAFT_26578 (A0A074X8Q8)
